Valine, leucine and isoleucine degradation in Shewanella sediminis HAW EB3
Subsystem of EMBL GEMs Shewanella sediminis HAW EB3, a genome-scale metabolic model of Shewanella sediminis HAW EB3. It holds 4 reactions and 2 genes.
The model file names no subsystems; reactions are grouped by the subsystem or pathway that their identifiers have in BiGG, VMH, KEGG or MetaCyc, so a group may be only a fragment of its pathway.

reaction | equation | compartment | EC | gene rule | PMID
ECOAH12: 3-hydroxyacyl-CoA dehydratase (3-hydroxyisobutyryl-CoA) (mitochondria) | H2O + 2-Methylprop-2-enoyl-CoA => (S)-3-Hydroxyisobutyryl-CoA | cytosol | 4.2.1.17 | - | -
ECOAH9ir: 2 Methylprop 2 enoyl CoA  2 Methylbut 2 enoyl CoA | H2O + Trans-2-Methylbut-2-enoyl-CoA <=> (S)-3-Hydroxy-2-methylbutyryl-CoA | cytosol | 4.2.1.17 | WP_012141823.1 | -
HACD9: 3 hydroxyacyl CoA dehydrogenase  2 Methylacetoacetyl CoA | NAD+ + (S)-3-Hydroxy-2-methylbutyryl-CoA <=> H+ + NADH + 2-Methyl-3-acetoacetyl-CoA | cytosol | 1.1.1.35 | - | -
MACCOAT: 2-Methylacetyl-CoA thiolase | CoA + 2-Methyl-3-acetoacetyl-CoA => Acetyl-CoA + Propanoyl-CoA | cytosol | 2.3.1.9 | WP_012143867.1 | -

Genes: WP_012141823.1, WP_012143867.1